Cell cycle organisation > organelle division > plastid division > FtsZ ring placement > assembly factor (MinE)
Oryza sativa Kitaake, MapMan bin assignment (PLAZA 5.0)

Identifier: 13.6.1.2.3
Parent bin: Cell cycle organisation > organelle division > plastid division > FtsZ ring placement

Genes assigned to this bin (1):
- OsKitaake12g135600
